Organism: Photorhabdus laumondii sub laumondii TTO1, genome GCF_000196155.1 (Gammaproteobacteria); 11 of 46 orthologous groups of one pathway present.

- Cas3, CRISPR-Cas type I system-associated endonuclease/helicase Cas3 (COG1203): PLU_RS03710 (WP_011145119.1, 905 aa)
- Cas5, CRISPR/Cas system-associated protein Cas5, RAMP superfamily (COG1688): PLU_RS03730 (WP_011145123.1, 248 aa)
- Csa3, CRISPR-associated protein Csa3, CARF domain (COG3415): PLU_RS01515 (WP_041379874.1, 343 aa), PLU_RS01590 (WP_011144720.1, 341 aa), PLU_RS01875 (WP_011144774.1, 337 aa), PLU_RS02285 (WP_011144854.1, 337 aa), PLU_RS08950 (WP_011146066.1, 341 aa), PLU_RS16415 (WP_011147494.1, 341 aa), PLU_RS20175 (WP_082303137.1, 350 aa), PLU_RS21510 (WP_011148446.1, 337 aa), PLU_RS21545 (WP_011148452.1, 341 aa), PLU_RS23890 (WP_011148878.1, 341 aa)
- Cas3f, CRISPR-Cas type I-F system-associated endonuclease/helicase Cas3f, fused to Cas2 domain (COG5932): PLU_RS08960 (WP_011146068.1, 1093 aa)
- Cas5f, CRISPR-Cas system type I-F effector complex subunit Cas5f/Csy2,  RAMP superfamily (COG5933): PLU_RS08975 (WP_011146071.1, 322 aa)
- Cas6e, CRISPR-Cas system endoribonuclease Cas6e, RAMP superfamily (COG5934): PLU_RS03725 (WP_011145122.1, 344 aa)
- Cas6f, CRISPR-Cas system endoribonuclease Cas6f/Csy4, RAMP superfamily (COG5935): PLU_RS08985 (WP_011146073.1, 184 aa)
- Cas7f, CRISPR-Cas system type I-F effector complex subunit Cas7f/Csy3,  RAMP superfamily (COG5936): PLU_RS08980 (WP_011146072.1, 337 aa)
- Cas8e, CRISPR-Cas system type I-E effector complex large subunit Cas8e (COG5942): PLU_RS03715 (WP_011145120.1, 534 aa)
- Cas8f, CRISPR-Cas system type I-F effector complex large subunit Cas8f (COG5943): PLU_RS08970 (WP_011146070.1, 452 aa)
- Cse2gr11, CRISPR-Cas system type I-E effector complex small subunit Cse2 (COG5949): PLU_RS03720 (WP_011145121.1, 193 aa)
Not found in this genome: Csm5 (COG1332), Cmr4 (COG1336), Csm3 (COG1337), Cas2 (COG1343), Cas10 (COG1353), Cmr1 (COG1367), Csm2 (COG1421), Cas4 (COG1468), Csx1 (COG1517), Cas1 (COG1518), Csm4 (COG1567), Cas6 (COG1583), Cmr6 (COG1604), Cmr3 (COG1769), Cas7 (COG1857), Cas3 (COG2254), Cmr5 (COG3337), Cas9 (COG3513), Cas7 (COG3649), Csm6 (COG4006), Cas4 (COG4343), Cas6a (COG5551), Cas10d (COG5930), Cas12a (COG5931), Cas8a4 (COG5937), Cas8b1 (COG5938), Cas8b2 (COG5939), Cas8b3 (COG5940), Cas8c (COG5941), Cas8g1 (COG5944), Csb1gr7 (COG5945), Csb5gr5 (COG5946), Csc1gr5 (COG5947), Csc2gr7 (COG5948), Csx10gr5 (COG5950)

Pathway or system: CRISPR-Cas system.
